EMBL GEMs Streptomyces atratus OK008: 4 hydroxyphenylacetate catabolism
Organism: Streptomyces atratus OK008
7 reactions and 5 genes.
The model file names no subsystems; reactions are grouped by the subsystem or pathway that their identifiers have in BiGG, VMH, KEGG or MetaCyc, so a group may be only a fragment of its pathway.

1. 4 hydroxyphenylacetate 3 monooxygenase FADH2, EC 1.14.14.9
   FADH2 + O2 + 4-Hydroxyphenylacetate -> FAD + H2O + 3-4-Dihydroxyphenylacetate  (cytosol)
   Genes: WP_037692900.1

2. 3 4 dihydroxyphenylacetate 2 3 dioxygenase, EC 1.13.11.15
   O2 + 3-4-Dihydroxyphenylacetate -> H+ + 2-Hydroxy-5-carboxymethylmuconate-Semialdehyde  (cytosol)

3. 5 carboxymethyl 2 hydroxymuconate delta isomerase, EC 5.3.3.10
   5-Carboxymethyl-2-hydroxymuconate -> 5-Carboxy-2-oxohept-3-enedioate  (cytosol)

4. 5 carboxy 2 oxohept 3 enedioate decarboxylation
   H+ + 5-Carboxy-2-oxohept-3-enedioate -> CO2 + 2-Hydroxyhepta-2-4-dienedioate  (cytosol)
   Genes: WP_037695270.1

5. 2hh24dd hydratase
   H2O + 2-Hydroxyhepta-2-4-dienedioate -> 4-Hydroxy-2-ketopimelate  (cytosol)
   Genes: WP_037699078.1

6. 4h2kpi Lyase, EC 4.1.2.52
   4-Hydroxy-2-ketopimelate -> Pyruvate + Succinic semialdehyde  (cytosol)
   Genes: WP_037701178.1

7. 4 hydroxyphenylacetate 3 monooxygenase nadh, EC 1.14.14.9
   H+ + NADH + O2 + 4-Hydroxyphenylacetate -> H2O + NAD+ + 3-4-Dihydroxyphenylacetate  (cytosol)
   Genes: WP_037692900.1 or (WP_037692838.1 and WP_037692900.1)

Genes: WP_037699078.1, WP_037701178.1, WP_037692900.1, WP_037692838.1, WP_037695270.1